Clusters of the STRING functional association network
Organism: Morganella morganii
Each line gives the genes, then the name.

rlpA, rodA, mrdA, rlmH, rsfS -> Mixed, incl. Cell cycle protein, and Penicillin-binding protein, transpeptidase
mrcB, AMG69178.1, dacC, AMG71402.1, mrcA -> Beta-lactamase enzyme family, and Transglycosylase
lolA, AMG69391.1, lpp, pepT, AMG70524.1, lolD, AMG70526.1, AMG71084.1, uppS, AMG72395.1, AMG72396.1, bamA, skp, tilS -> Mixed, incl. Lipoprotein transport, and Domain present in PSD-95, Dlg, and ZO-1/2.
uppS, AMG72395.1, AMG72396.1, bamA, tilS -> Mixed, incl. PP-loop family, and Cytidylyltransferase family
lolA, lpp, AMG70524.1, lolD, AMG70526.1 -> Lipoprotein transport
pmbA, yhcO, AMG71116.1, tldD, ramA_1, AMG71119.1, AMG71120.1, AMG71121.1, mreD, AMG71123.1, mreB -> Mixed, incl. PmbA/TldA metallopeptidase domain 1, and S1 domain
AMG71120.1, AMG71121.1, mreD, AMG71123.1, mreB -> Mixed, incl. S1 domain, and Maf-like protein
AMG69693.1, AMG69694.1, AMG69695.1, AMG69696.1, AMG69697.1, AMG69698.1, AMG69699.1, AMG69700.1, AMG69701.1, AMG69702.1, AMG69703.1, topA -> Mixed, incl. Single-stranded DNA binding, and DNA-methyltransferase activity
AMG69697.1, AMG69698.1, AMG69699.1, AMG69700.1, AMG69703.1 -> Mixed, incl. DNA methylation on cytosine
csrA, ihfB, msbA, cspE-2, cspE-3, AMG72236.1, AMG70178.1, ihfA, AMG70955.1, AMG70957.1, hupB -> Mixed, incl. Histone-like DNA-binding protein, and Cold shock, CspA
csrA, ihfB, msbA, cspE-2, AMG70178.1, ihfA -> Translation regulation, and Antibiotic biosynthetic process
AMG71129.1, AMG71130.1, dusB, fis, dusA, rsmC, rimI, AMG72009.1, prfC, AMG72011.1, AMG72012.1, AMG72013.1, AMG72014.1 -> Mixed, incl. tRNA dihydrouridine synthesis, and Lipid degradation
rsmC, rimI, AMG72009.1, AMG72011.1, AMG72012.1, AMG72013.1, AMG72014.1 -> Mixed, incl. Lipid degradation, and TatD related DNase
AMG68958.1, AMG69052.1, lysA, aroL, tyrA, pheA, AMG69306.1, AMG69307.1, hisI, hisF, hisA, hisH, hisB, hisC, hisD, hisG, serC, aroA, AMG69374.1, AMG69442.1, pabB, AMG70079.1, AMG70080.1, trpD, trpC, trpB, trpA, AMG70136.1, dadA, dapA, aroC, AMG70527.1, tpl, serA, aroQ, argR, dapF, aroE, aroB, aroK, asd, metL, argE, argC, argB, argG, argH, trpG_1, argD, lysC, alr, AMG71928.1, thrA, thrB, AMG72054.1, dapB, argA, dapD -> Amino-acid biosynthesis, and Phenylalanine metabolism
AMG68958.1, AMG69052.1, lysA, aroL, tyrA, pheA, AMG69306.1, AMG69307.1, hisI, hisF, hisA, hisH, hisB, hisC, hisD, hisG, serC, aroA, pabB, AMG70079.1, AMG70080.1, trpD, trpC, trpB, trpA, dapA, aroC, serA, aroQ, argR, dapF, aroE, aroB, aroK, asd, metL, argE, argC, argB, argG, argH, trpG_1, argD, lysC, thrA, thrB, AMG72054.1, dapB, argA, dapD -> Amino-acid biosynthesis
AMG68958.1, AMG69052.1, lysA, AMG69306.1, AMG69307.1, hisI, hisF, hisA, hisH, hisB, hisC, hisD, hisG, dapA, argR, dapF, asd, metL, argE, argC, argB, argG, argH, argD, lysC, thrA, thrB, AMG72054.1, dapB, argA, dapD -> Amino-acid biosynthesis
AMG68958.1, lysA, dapA, argR, dapF, asd, metL, argE, argC, argB, argG, argH, argD, lysC, thrA, thrB, AMG72054.1, dapB, argA, dapD -> Lysine biosynthesis, and Arginine biosynthesis
AMG68958.1, lysA, dapA, dapF, asd, metL, lysC, thrA, thrB, AMG72054.1, dapB, dapD -> Lysine biosynthetic process, and Threonine biosynthetic process
asd, metL, lysC, thrA, thrB, AMG72054.1 -> Threonine biosynthetic process
argC, argB, argG, argH, argA -> Arginine biosynthesis
AMG69052.1, AMG69306.1, AMG69307.1, hisI, hisF, hisA, hisH, hisB, hisC, hisD, hisG -> Histidine metabolic process
hisI, hisF, hisA, hisH, hisB -> Histidine biosynthesis
